MapMan bin: Protein biosynthesis > translation initiation > Pre-Initiation Complex (PIC) module > eIF1 PIC assembly factor activity
Species: Chara braunii
Database: MapMan bin assignment (PLAZA 5.0)
Identifier: 17.4.1.1
Parent bin: Protein biosynthesis > translation initiation > Pre-Initiation Complex (PIC) module
Child terms with annotated genes: Protein biosynthesis > translation initiation > Pre-Initiation Complex (PIC) module > eIF1 PIC assembly factor activity > assembly factor (eIF1) (1); Protein biosynthesis > translation initiation > Pre-Initiation Complex (PIC) module > eIF1 PIC assembly factor activity > assembly factor (eIF1A) (1)

Protein biosynthesis > translation initiation > Pre-Initiation Complex (PIC) module > eIF1 PIC assembly factor activity > assembly factor (eIF1) (1):
CBR_g51038

Protein biosynthesis > translation initiation > Pre-Initiation Complex (PIC) module > eIF1 PIC assembly factor activity > assembly factor (eIF1A) (1):
CBR_g40396
